# Chromatin organisation > chromatin structure > DNA wrapping > histone (H2A)

Organism: Ananas comosus
Source: MapMan bin assignment (PLAZA 5.0)

Genes assigned to this bin (11):
Aco007314, Aco009677, LOC109708898, LOC109715568, LOC109718794, LOC109719026, LOC109719907, LOC109720170, LOC109721792, LOC109721793, LOC109724197

Identifier: 12.1.1.1
Parent bin: Chromatin organisation > chromatin structure > DNA wrapping
